Prephenate biosynthesis in Pseudomonas alkylphenolica

Class: Metabolic intermediate biosynthesis. Proteins placed by automatic annotation (unreviewed entries).

Sub-pathway: prephenate from chorismate
Step 1 of 1: chorismate mutase (EC 5.4.99.5); prephenate dehydratase (EC 4.2.1.51). Genes: pheA (GPJ81_07420, A0A6I6HAS0)
  chorismate = prephenate [RHEA:13897]
  prephenate + H(+) = 3-phenylpyruvate + CO2 + H2O [RHEA:21648]

Not placed at a step:
Other members. Genes: GPJ81_24385 (A0A6I6H2Z3)
